# Timm17a
Organism: Mus musculus (translated from human by orthology)
Evidence: text mining, prediction, high-throughput screens or automatic expansion of pathway diagrams; not curated as such by hand
Identifier: Q9Z0V8
Protein name: Mitochondrial import inner membrane translocase subunit Tim17-A

Text-mined or predicted regulation:
1. Myb induces transcription of Timm17a [ExTRI; PMID 1425593, 15601869, 1741383, 18195047, 19841477, 7884901, 8423989, 8491193, 8510924, 8657104, 8982077, 9714701]
2. Cebpb (CCAAT/enhancer-binding protein beta) induces transcription of Timm17a [ExTRI; PMID 15601869, 18195047, 8491193, 8657104, 8982077]
3. Cebpg (CCAAT/enhancer-binding protein gamma) induces transcription of Timm17a [ExTRI; PMID 15601869, 8491193, 8657104, 8982077]
4. Mybl1 induces transcription of Timm17a [ExTRI; PMID 7987850, 8246954]
5. Ets2 (Protein C-ets-2) induces transcription of Timm17a [ExTRI; PMID 1741383]
6. Fos (Protein c-Fos) induces transcription of Timm17a [ExTRI, PAZAR, DoRothEA confidence D; PMID 1741383]
7. Jun (Transcription factor Jun) induces transcription of Timm17a [ExTRI; PMID 1741383]
8. Mybl2 (Myb-related protein B) induces transcription of Timm17a [ExTRI; PMID 1425593]
9. Myc (Myc proto-oncogene protein) induces transcription of Timm17a [ExTRI; PMID 1741383]
10. Rara (Retinoic acid receptor alpha) induces transcription of Timm17a [ExTRI; PMID 9714701]
11. Transcription factors without a cited paper, each regulates transcription of Timm17a: Cebpa, E2f1, Egr1, Foxa1, Hnf4a, Sox2, Spi1, Tfap2c, Znf263 [PAZAR, DoRothEA confidence D]; Snapc4 [ReMap, DoRothEA confidence D]